Steroid degradation - Deinococcus metallilatus
KEGG pathway dmb00984
Organism: Deinococcus metallilatus (Prokaryotes > Bacteria > Deinococcota > Deinococcus)
Genes are placed on KEGG's reference pathway by orthology. The organism may not use every step.
Class: Metabolism > Xenobiotics biodegradation and metabolism

Reactions
* 3-[(3aS,4S,5R,7aS)-5-Hydroxy-7a-methyl-1-oxooctahydro-1H-inden-4-yl]-3-oxopropanoyl-CoA => Acetyl-CoA + (3aS,4S,5R,7aS)-5-Hydroxy-7a-methyl-1-oxooctahydro-1H-indene-4-carboxyl-CoA. 3-[(3aS,4S,5R,7aS)-5-Hydroxy-7a-methyl-1-oxooctahydro-1H-inden-4-yl]-3-oxopropanoyl-CoA + CoA <=> (3aS,4S,5R,7aS)-5-Hydroxy-7a-methyl-1-oxooctahydro-1H-indene-4-carboxyl-CoA + Acetyl-CoA (R13479, EC 2.3.1.16). Catalysed by acetyl-CoA acyltransferase: E5F05_14885, E5F05_15920, E5F05_18385.
* 9-Carboxy-6-methyl-3,7-dioxononanoyl-CoA => Acetyl-CoA + 7-Carboxy-4-methyl-5-oxoheptanoyl-CoA. 9-Carboxy-6-methyl-3,7-dioxononanoyl-CoA + CoA <=> 7-Carboxy-4-methyl-5-oxoheptanoyl-CoA + Acetyl-CoA (R13483, EC 2.3.1.16). Catalysed by acetyl-CoA acyltransferase: E5F05_14885, E5F05_15920, E5F05_18385.
* 3,24-Dioxocholest-4-en-26-oyl-CoA => Propanoyl-CoA + 3-Oxochol-4-en-24-oyl-CoA. 3,24-Dioxocholest-4-en-26-oyl-CoA + CoA <=> 3-Oxochol-4-en-24-oyl-CoA + Propanoyl-CoA (R13467, EC 2.3.1.16). Catalysed by acetyl-CoA acyltransferase: E5F05_14885, E5F05_15920, E5F05_18385.
* 3,22-Dioxochol-4-en-24-oyl-CoA => Acetyl-CoA + 3-Oxopregnene-20-carboxyl-CoA. 3,22-Dioxochol-4-en-24-oyl-CoA + CoA <=> 3-Oxopregnene-20-carboxyl-CoA + Acetyl-CoA (R13471, EC 2.3.1.16). Catalysed by acetyl-CoA acyltransferase: E5F05_14885, E5F05_15920, E5F05_18385.
